Organism: Poseidonocella pacifica. Proteins placed by automatic annotation (unreviewed entries).

Other members. Genes: SAMN05421688_3320 (A0A1I0YSZ9)

Pathway: Calvin cycle (carbohydrate biosynthesis) in Poseidonocella pacifica.
